Organism: Providencia stuartii MRSN 2154, genome GCF_000259175.1 (Gammaproteobacteria); 12 of 12 orthologous groups of one pathway present.

- ModA, ABC-type molybdate transport system, periplasmic component (COG0725): S70_RS15575 (WP_014657767.1, 256 aa)
- ModB, ABC-type molybdate transport system, permease component (COG4149): S70_RS15580 (WP_004917815.1, 229 aa)
- ModC, ABC-type molybdate transport system, ATPase component (COG4148): S70_RS15585 (WP_004917817.1, 357 aa)
- MoaA, GTP 3',8-cyclase MoaA (COG2896; EC 4.1.99.22): S70_RS15635 (WP_014657771.1, 326 aa)
- MoaC, Molybdenum cofactor biosynthesis enzyme MoaC (COG0315; EC 4.6.1.17): S70_RS15640 (WP_004917841.1, 159 aa)
- MoaE, Molybdopterin synthase catalytic subunit MoaE (COG0314; EC 2.8.1.12): S70_RS15650 (WP_014657772.1, 150 aa)
- MoaD, Molybdopterin synthase sulfur carrier subunit MoaD (COG1977; EC 2.8.1.12): S70_RS15645 (WP_004917843.1, 81 aa)
- MobA, Molybdopterin-guanine dinucleotide biosynthesis protein A (COG0746; EC 2.7.7.77): S70_RS08720 (WP_014656978.1, 195 aa)
- MobB, Molybdopterin-guanine dinucleotide biosynthesis adapter protein (COG1763): S70_RS08725 (WP_004923791.1, 173 aa)
- ThiF, Molybdopterin biosynthesis adenylyltransferase (COG0476; EC 2.7.7.80): S70_RS08420 (WP_004924791.1, 252 aa), S70_RS15800 (WP_004917908.1, 252 aa)
- MoeA, Molybdopterin Mo-transferase (COG0303; EC 2.10.1.1): S70_RS15805 (WP_041705217.1, 413 aa)
- MoaB, Molybdopterin adenylyltransferase MoaB/MogA (COG0521; EC 2.7.7.75): S70_RS07095 (WP_004926746.1, 192 aa)

Pathway or system: Molybdopterin biosynthesis.
